Disease: Chills
Species: Mus musculus
Database: Rat Genome Database disease ontology annotations
Description: The sudden sensation of being cold. It may be accompanied by SHIVERING.
Identifier: DOID:9006449
Parent terms: is a Signs and Symptoms
Evidence codes: ISO sequence orthology

Genes annotated directly (2):
- Ifna2 (interferon alpha 2): ISO from CTD PMID:8759893
- Ifng (interferon gamma): ISO from CTD PMID:3091246
